# Pantothenate and CoA biosynthesis - Francisella halioticida
KEGG pathway fha00770
Organism: Francisella halioticida (Prokaryotes > Bacteria > other Gammaproteobacteria > Francisella)
Genes are placed on KEGG's reference pathway by orthology. The organism may not use every step.
Class: Metabolism > Metabolism of cofactors and vitamins

Coenzyme A biosynthesis, pantothenate => CoA (module M00120, complete in this genome)
(1) Pantothenate => D-4'-Phosphopantothenate. ATP + Pantothenate <=> ADP + D-4'-Phosphopantothenate (R03018, EC 2.7.1.33). Catalysed by type III pantothenate kinase: CDV26_05030, CDV26_10490.
(2) D-4'-Phosphopantothenate => (R)-4'-Phosphopantothenoyl-L-cysteine. CTP + D-4'-Phosphopantothenate + L-Cysteine <=> CMP + Diphosphate + (R)-4'-Phosphopantothenoyl-L-cysteine (R04231, EC 6.3.2.5). Catalysed by phosphopantothenoylcysteine decarboxylase / phosphopantothenate---cysteine ligase: CDV26_06755.
(3) (R)-4'-Phosphopantothenoyl-L-cysteine => Pantetheine 4'-phosphate. (R)-4'-Phosphopantothenoyl-L-cysteine <=> Pantetheine 4'-phosphate + CO2 (R03269, EC 4.1.1.36). Catalysed by phosphopantothenoylcysteine decarboxylase / phosphopantothenate---cysteine ligase: CDV26_06755.
(4) Pantetheine 4'-phosphate <=> Dephospho-CoA. ATP + Pantetheine 4'-phosphate <=> Diphosphate + Dephospho-CoA (R03035, EC 2.7.7.3). Catalysed by pantetheine-phosphate adenylyltransferase: CDV26_03600.
(5) Dephospho-CoA => CoA. ATP + Dephospho-CoA <=> ADP + CoA (R00130, EC 2.7.1.24). Catalysed by dephospho-CoA kinase: CDV26_02950.

Pantothenate biosynthesis, valine/L-aspartate => pantothenate (module M00119, partly present)
(1) L-Valine <=> 3-Methyl-2-oxobutanoic acid. L-Valine + 2-Oxoglutarate <=> 3-Methyl-2-oxobutanoic acid + L-Glutamate (R01214, EC 2.6.1.42). Catalysed by branched-chain amino acid aminotransferase: CDV26_00620.
(2) 3-Methyl-2-oxobutanoic acid => 2-Dehydropantoate. 5,10-Methylenetetrahydrofolate + 3-Methyl-2-oxobutanoic acid + H2O <=> Tetrahydrofolate + 2-Dehydropantoate (R01226, EC 2.1.2.11). Catalysed by 3-methyl-2-oxobutanoate hydroxymethyltransferase: panB (CDV26_05045).
(3) 2-Dehydropantoate <=> (R)-Pantoate. (R)-Pantoate + NADP+ <=> 2-Dehydropantoate + NADPH + H+ (R02472, EC 1.1.1.169). Catalysed by 2-dehydropantoate 2-reductase: CDV26_05050.
(4) New starting compound: L-Aspartate => beta-Alanine. L-Aspartate <=> beta-Alanine + CO2 (R00489, EC 4.1.1.11). Catalysed by aspartate 1-decarboxylase: CDV26_05035.
(5) (R)-Pantoate + beta-Alanine => Pantothenate. ATP + (R)-Pantoate + beta-Alanine <=> AMP + Diphosphate + Pantothenate (R02473, EC 6.3.2.1). Catalysed by pantoate--beta-alanine ligase: panC (CDV26_05040).

Further reactions
- CoA + Apo-[acyl-carrier protein] => Acyl-carrier protein + Adenosine 3',5'-bisphosphate. CoA + Apo-[acyl-carrier protein] <=> Adenosine 3',5'-bisphosphate + Acyl-carrier protein (R01625, EC 2.7.8.-). Catalysed by 4'-phosphopantetheinyl transferase: CDV26_00375, CDV26_06290.
- Pyruvate => (S)-2-Acetolactate. (S)-2-Acetolactate + CO2 <=> 2 Pyruvate (R00226, EC 2.2.1.6). Catalysed by acetolactate synthase I/II/III large subunit: ilvB (CDV26_07080); acetolactate synthase I/III small subunit: CDV26_07075.
- (S)-2-Acetolactate => (R)-2,3-Dihydroxy-3-methylbutanoate. (R)-2,3-Dihydroxy-3-methylbutanoate + NADP+ <=> (S)-2-Acetolactate + NADPH + H+ (R04439, EC 1.1.1.86). Catalysed by ketol-acid reductoisomerase: CDV26_08715.
- (R)-2,3-Dihydroxy-3-methylbutanoate => 3-Methyl-2-oxobutanoic acid. (R)-2,3-Dihydroxy-3-methylbutanoate <=> 3-Methyl-2-oxobutanoic acid + H2O (R04441, EC 4.2.1.9). Catalysed by dihydroxy-acid dehydratase: ilvD (CDV26_07085).
- Pantetheine => Pantetheine 4'-phosphate. ATP + Pantetheine <=> ADP + Pantetheine 4'-phosphate (R02971, EC 2.7.1.33). Catalysed by type III pantothenate kinase: CDV26_05030, CDV26_10490.
- N-((R)-Pantothenoyl)-L-cysteine => (R)-4'-Phosphopantothenoyl-L-cysteine. ATP + N-((R)-Pantothenoyl)-L-cysteine <=> ADP + (R)-4'-Phosphopantothenoyl-L-cysteine (R04391, EC 2.7.1.33). Catalysed by type III pantothenate kinase: CDV26_05030, CDV26_10490.

Modules complete in this genome
- Valine/isoleucine biosynthesis, pyruvate => valine / 2-oxobutanoate => isoleucine (M00019)
- Coenzyme A biosynthesis, pantothenate => CoA (M00120)
